Organism: Durio zibethinus
Source: MapMan bin assignment (PLAZA 5.0)

Genes assigned to this bin (5):
Duzib068G0507 Duzib084G1325 Duzib133G1382 Duzib138G0714 Duzib205G1955

MapMan bin: Protein homeostasis > ubiquitin-proteasome system > ubiquitin-fold protein conjugation > ubiquitin conjugation (ubiquitylation) > ubiquitin-ligase E3 activities > RING-domain E3 ligase activities > RING-H2-class ligase activities > ubiquitin protein ligase (BRH)
Identifier: 19.2.2.1.4.3.3.8
Parent bin: Protein homeostasis > ubiquitin-proteasome system > ubiquitin-fold protein conjugation > ubiquitin conjugation (ubiquitylation) > ubiquitin-ligase E3 activities > RING-domain E3 ligase activities > RING-H2-class ligase activities
